MapMan bin: Chromatin organisation > post-translational histone modification > histone methylation > lysine methylation > COMPASS histone trimethylation complex > auxiliary component S2Lb
Species: Lotus japonicus
Database: MapMan bin assignment (MapMan store resource 543)
Identifier: 12.3.1.1.1.4
Parent bin: Chromatin organisation > post-translational histone modification > histone methylation > lysine methylation > COMPASS histone trimethylation complex

Genes assigned to this bin (1):
- lotjagi4g1v0173500
